Carnitine biosynthesis in Aspergillus campestris IBT 28561

Class: Amine and polyamine biosynthesis. Proteins placed by automatic annotation (unreviewed entries).

Other members. Genes: P168DRAFT_236144 (A0A2I1D2S5)
